Pathway: Glycolysis / Gluconeogenesis - Candidozyma auris
KEGG pathway caur00010
Organism: Candidozyma auris (Eukaryotes > Fungi > Ascomycetes > Pichiomycetes)
Genes are placed on KEGG's reference pathway by orthology. The organism may not use every step.
Class: Metabolism > Carbohydrate metabolism

Glycolysis (Embden-Meyerhof pathway), glucose => pyruvate (module M00001, complete in this genome)
1) alpha-D-Glucose => alpha-D-Glucose 6-phosphate. ATP + alpha-D-Glucose <=> ADP + alpha-D-Glucose 6-phosphate (R01786, EC 2.7.1.1). Catalysed by hexokinase: CJI96_0002367, CJI96_0004012, CJI96_0005120.
2) alpha-D-Glucose 6-phosphate <=> D-Fructose 6-phosphate (R13199, EC 5.3.1.9). Catalysed by glucose-6-phosphate isomerase: CJI96_0003290.
3) D-Fructose 6-phosphate => D-Fructose 1,6-bisphosphate. ATP + D-Fructose 6-phosphate <=> ADP + D-Fructose 1,6-bisphosphate (R00756, EC 2.7.1.11). Catalysed by 6-phosphofructokinase 1: CJI96_0003718, CJI96_0005332.
4) D-Fructose 1,6-bisphosphate <=> Glycerone phosphate + D-Glyceraldehyde 3-phosphate (R01068, EC 4.1.2.13). Catalysed by fructose-bisphosphate aldolase, class II: CJI96_0004025.
5) Glycerone phosphate <=> D-Glyceraldehyde 3-phosphate. D-Glyceraldehyde 3-phosphate <=> Glycerone phosphate (R01015, EC 5.3.1.1). Catalysed by triosephosphate isomerase (TIM): CJI96_0000333.
6) D-Glyceraldehyde 3-phosphate <=> 3-Phospho-D-glyceroyl phosphate. D-Glyceraldehyde 3-phosphate + Orthophosphate + NAD+ <=> 3-Phospho-D-glyceroyl phosphate + NADH + H+ (R01061, EC 1.2.1.12). Catalysed by glyceraldehyde 3-phosphate dehydrogenase (phosphorylating): CJI96_0001843, CJI96_0003070.
7) 3-Phospho-D-glyceroyl phosphate <=> 3-Phospho-D-glycerate. ATP + 3-Phospho-D-glycerate <=> ADP + 3-Phospho-D-glyceroyl phosphate (R01512, EC 2.7.2.3). Catalysed by phosphoglycerate kinase: CJI96_0000318.
8) 3-Phospho-D-glycerate <=> 2-Phospho-D-glycerate. 2-Phospho-D-glycerate <=> 3-Phospho-D-glycerate (R01518, EC 5.4.2.11). Catalysed by 2,3-bisphosphoglycerate-dependent phosphoglycerate mutase: CJI96_0001905, CJI96_0005397.
9) 2-Phospho-D-glycerate <=> Phosphoenolpyruvate. 2-Phospho-D-glycerate <=> Phosphoenolpyruvate + H2O (R00658, EC 4.2.1.11). Catalysed by enolase 1/2/3: CJI96_0001000.
10) Phosphoenolpyruvate => Pyruvate. ATP + Pyruvate <=> ADP + Phosphoenolpyruvate (R00200, EC 2.7.1.40). Catalysed by pyruvate kinase: CJI96_0002165.

Gluconeogenesis, oxaloacetate => fructose-6P (module M00003, complete in this genome)
1) Oxaloacetate => Phosphoenolpyruvate. ATP + Oxaloacetate <=> ADP + Phosphoenolpyruvate + CO2 (R00341, EC 4.1.1.49). Catalysed by phosphoenolpyruvate carboxykinase (ATP): CJI96_0000512.
2) Phosphoenolpyruvate <=> 2-Phospho-D-glycerate. Reaction R00658 (CJI96_0001000), as in step 9 of module M00001.
3) 2-Phospho-D-glycerate <=> 3-Phospho-D-glycerate. Reaction R01518 (CJI96_0001905, CJI96_0005397), as in step 8 of module M00001.
4) 3-Phospho-D-glycerate <=> 3-Phospho-D-glyceroyl phosphate. Reaction R01512 (CJI96_0000318), as in step 7 of module M00001.
5) 3-Phospho-D-glyceroyl phosphate <=> D-Glyceraldehyde 3-phosphate. Reaction R01061 (CJI96_0001843, CJI96_0003070), as in step 6 of module M00001.
6) D-Glyceraldehyde 3-phosphate <=> Glycerone phosphate. Reaction R01015 (CJI96_0000333), as in step 5 of module M00001.
7) Glycerone phosphate + D-Glyceraldehyde 3-phosphate <=> D-Fructose 1,6-bisphosphate. Reaction R01068 (CJI96_0004025), as in step 4 of module M00001.
8) D-Fructose 1,6-bisphosphate => D-Fructose 6-phosphate. D-Fructose 1,6-bisphosphate + H2O <=> D-Fructose 6-phosphate + Orthophosphate (R00762, EC 3.1.3.11). Catalysed by fructose-1,6-bisphosphatase I: CJI96_0003952.

Pyruvate oxidation, pyruvate => acetyl-CoA (module M00307, complete in this genome)
1) Pyruvate + Thiamin diphosphate => 2-(alpha-Hydroxyethyl)thiamine diphosphate. Pyruvate + Thiamin diphosphate <=> 2-(alpha-Hydroxyethyl)thiamine diphosphate + CO2 (R00014, EC 1.2.4.1, 4.1.1.1). Catalysed by pyruvate dehydrogenase E1 component subunit alpha: CJI96_0002316; pyruvate dehydrogenase E1 component subunit beta: CJI96_0003996; pyruvate decarboxylase: CJI96_0002903, CJI96_0003198.
2) 2-(alpha-Hydroxyethyl)thiamine diphosphate + Enzyme N6-(lipoyl)lysine <=> [Dihydrolipoyllysine-residue acetyltransferase] S-acetyldihydrolipoyllysine + Thiamin diphosphate (R03270, EC 1.2.4.1). Catalysed by pyruvate dehydrogenase E1 component subunit alpha: CJI96_0002316; pyruvate dehydrogenase E1 component subunit beta: CJI96_0003996.
3) [Dihydrolipoyllysine-residue acetyltransferase] S-acetyldihydrolipoyllysine <=> Acetyl-CoA + Enzyme N6-(dihydrolipoyl)lysine. Acetyl-CoA + Enzyme N6-(dihydrolipoyl)lysine <=> CoA + [Dihydrolipoyllysine-residue acetyltransferase] S-acetyldihydrolipoyllysine (R02569, EC 2.3.1.12). Catalysed by pyruvate dehydrogenase E2 component (dihydrolipoyllysine-residue acetyltransferase): CJI96_0004416.
Alternative to steps 1-3: Pyruvate => Acetyl-CoA. Pyruvate + CoA + NAD+ <=> Acetyl-CoA + CO2 + NADH + H+ (R00209, EC 1.2.1.104). Catalysed by pyruvate dehydrogenase E1 component subunit alpha: CJI96_0002316; pyruvate dehydrogenase E1 component subunit beta: CJI96_0003996; dihydrolipoyl dehydrogenase: CJI96_0001362; pyruvate dehydrogenase E2 component (dihydrolipoyllysine-residue acetyltransferase): CJI96_0004416.
4) Enzyme N6-(dihydrolipoyl)lysine <=> Enzyme N6-(lipoyl)lysine. Enzyme N6-(dihydrolipoyl)lysine + NAD+ <=> Enzyme N6-(lipoyl)lysine + NADH + H+ (R07618, EC 1.8.1.4). Catalysed by dihydrolipoyl dehydrogenase: CJI96_0001362.

Further reactions
beta-D-Glucose => beta-D-Glucose 6-phosphate. ATP + beta-D-Glucose <=> ADP + beta-D-Glucose 6-phosphate (R01600, EC 2.7.1.1). Catalysed by hexokinase: CJI96_0002367, CJI96_0004012, CJI96_0005120.
alpha-D-Glucose 6-phosphate <=> beta-D-Glucose 6-phosphate (R02739, EC 5.1.3.15, 5.3.1.9). Catalysed by glucose-6-phosphate 1-epimerase: CJI96_0004101; glucose-6-phosphate isomerase: CJI96_0003290.
alpha-D-Glucose 6-phosphate <=> beta-D-Fructose 6-phosphate (R02740, EC 5.3.1.9). Catalysed by glucose-6-phosphate isomerase: CJI96_0003290.
Acetate => Acetyl-CoA. ATP + Acetate + CoA <=> AMP + Diphosphate + Acetyl-CoA (R00235, EC 6.2.1.1). Catalysed by acetyl-CoA synthetase: CJI96_0001900, CJI96_0002480.
2-(alpha-Hydroxyethyl)thiamine diphosphate => Acetaldehyde. Acetaldehyde + Thiamin diphosphate <=> 2-(alpha-Hydroxyethyl)thiamine diphosphate (R00755, EC 4.1.1.1). Catalysed by pyruvate decarboxylase: CJI96_0002903, CJI96_0003198.
Acetaldehyde <=> Acetate. Acetaldehyde + NAD+ + H2O <=> Acetate + NADH + H+ (R00710, EC 1.2.1.3). Catalysed by aldehyde dehydrogenase (NAD+): CJI96_0000002, CJI96_0001623, CJI96_0001701, CJI96_0002641.
Ethanol <=> Acetaldehyde. Ethanol + NADP+ <=> Acetaldehyde + NADPH + H+ (R00746, EC 1.1.1.2). Catalysed by alcohol dehydrogenase (NADP+): CJI96_0002916.
Ethanol <=> Acetaldehyde. Ethanol + NAD+ <=> Acetaldehyde + NADH + H+ (R00754, EC 1.1.1.1). Catalysed by S-(hydroxymethyl)glutathione dehydrogenase / alcohol dehydrogenase: CJI96_0000611; alcohol dehydrogenase, propanol-preferring: CJI96_0002096, CJI96_0002147, CJI96_0003017, CJI96_0004551, CJI96_0005355.
D-Glucose 1-phosphate <=> alpha-D-Glucose 6-phosphate (R00959, EC 5.4.2.2). Catalysed by phosphoglucomutase: CJI96_0002106, CJI96_0005031.

Modules complete in this genome
Glycolysis, core module involving three-carbon compounds (M00002)
Gluconeogenesis, oxaloacetate => fructose-6P (M00003)
Glycolysis (Embden-Meyerhof pathway), glucose => pyruvate (M00001)
Pyruvate oxidation, pyruvate => acetyl-CoA (M00307)
